Nucleotide metabolism > purines > ribonucleotide (RN) anabolism > adenylosuccinate lyase
Erigeron canadensis, MapMan bin assignment (PLAZA 5.0)

Identifier: 6.1.1.8
Parent bin: Nucleotide metabolism > purines > ribonucleotide (RN) anabolism

Genes assigned to this bin (2):
- ECA232G0632
- ECA238G3690
